DNA replication in [Clostridium] clostridioforme 90A6

Class: Genetic information processing. Proteins placed by automatic annotation (unreviewed entries).

Member: ribonucleoside-diphosphate reductase (EC 1.17.4.1). Genes: HMPREF1083_02805 (R0CT06), HMPREF1083_02804 (R0D504)
  a 2'-deoxyribonucleoside 5'-diphosphate + [thioredoxin]-disulfide + H2O = a ribonucleoside 5'-diphosphate + [thioredoxin]-dithiol [RHEA:23252]
